A KEGG organism pathway
Organism: Rhizobium johnstonii (Prokaryotes > Bacteria > Alphaproteobacteria > Rhizobium)
The steps and any description are KEGG's general ones. This genome's genes are matched to them by orthology.

## Reaction sequence 1 (genes listed for only part of it)
1. D-Erythrose 4-phosphate <=> 4-Phospho-D-erythronate. Reaction R01825. No gene is listed for this step.
2. 4-Phospho-D-erythronate <=> 2-Oxo-3-hydroxy-4-phosphobutanoate. Reaction R04210. No gene is listed for this step.
3. 2-Oxo-3-hydroxy-4-phosphobutanoate <=> O-Phospho-4-hydroxy-L-threonine. O-Phospho-4-hydroxy-L-threonine + 2-Oxoglutarate <=> 2-Oxo-3-hydroxy-4-phosphobutanoate + L-Glutamate (R05085, EC 2.6.1.52). Catalysed by phosphoserine aminotransferase: serC (RL3961).
4. O-Phospho-4-hydroxy-L-threonine => 2-Amino-3-oxo-4-phosphonooxybutyrate. O-Phospho-4-hydroxy-L-threonine + NAD+ <=> 2-Amino-3-oxo-4-phosphonooxybutyrate + NADH + H+ (R05681, EC 1.1.1.262). Catalysed by 4-hydroxythreonine-4-phosphate dehydrogenase: pdxA1 (RL1565).
5. 2-Amino-3-oxo-4-phosphonooxybutyrate => 3-Amino-2-oxopropyl phosphate. 2-Amino-3-oxo-4-phosphonooxybutyrate <=> 3-Amino-2-oxopropyl phosphate + CO2 (R07406, EC 1.1.1.262). Catalysed by 4-hydroxythreonine-4-phosphate dehydrogenase: pdxA1.
6. 3-Amino-2-oxopropyl phosphate => Pyridoxine phosphate. 3-Amino-2-oxopropyl phosphate + 1-Deoxy-D-xylulose 5-phosphate <=> Pyridoxine phosphate + Orthophosphate + 2 H2O (R05838, EC 2.6.99.2). Catalysed by pyridoxine 5-phosphate synthase: pdxJ (RL3222).
7. Pyridoxine phosphate => Pyridoxal phosphate. Pyridoxine phosphate + Oxygen <=> Hydrogen peroxide + Pyridoxal phosphate (R00278, EC 1.4.3.5). Catalysed by pyridoxamine 5'-phosphate oxidase: pdxH (RL1014), RL1184.

## Further reactions
O-Phospho-4-hydroxy-L-threonine => 4-Hydroxy-L-threonine. O-Phospho-4-hydroxy-L-threonine + H2O <=> 4-Hydroxy-L-threonine + Orthophosphate (R05086, EC 4.2.3.1). Catalysed by threonine synthase: thrC (RL1062).
Pyridoxine <=> Pyridoxal. Pyridoxine + NADP+ <=> Pyridoxal + NADPH + H+ (R01708, EC 1.1.1.65). Catalysed by pyridoxine 4-dehydrogenase: pRL100446, RL0474.
Pyridoxal => Pyridoxal phosphate. ATP + Pyridoxal <=> ADP + Pyridoxal phosphate (R00174, EC 2.7.1.35). Catalysed by pyridoxine kinase: pdxK (RL4719).
Pyridoxine <=> Pyridoxal. Pyridoxine + Oxygen <=> Pyridoxal + Hydrogen peroxide (R01711, EC 1.4.3.5). Catalysed by pyridoxamine 5'-phosphate oxidase: pdxH, RL1184.
Pyridoxine => Pyridoxine phosphate. ATP + Pyridoxine <=> ADP + Pyridoxine phosphate (R01909, EC 2.7.1.35). Catalysed by pyridoxine kinase: pdxK.
Pyridoxamine phosphate => Pyridoxal phosphate. Pyridoxamine phosphate + H2O + Oxygen <=> Pyridoxal phosphate + Ammonia + Hydrogen peroxide (R00277, EC 1.4.3.5). Catalysed by pyridoxamine 5'-phosphate oxidase: pdxH, RL1184.
Pyridoxamine <=> Pyridoxal. Pyridoxamine + H2O + Oxygen <=> Pyridoxal + Ammonia + Hydrogen peroxide (R01710, EC 1.4.3.5). Catalysed by pyridoxamine 5'-phosphate oxidase: pdxH, RL1184.
Pyridoxamine => Pyridoxamine phosphate. ATP + Pyridoxamine <=> ADP + Pyridoxamine phosphate (R02493, EC 2.7.1.35). Catalysed by pyridoxine kinase: pdxK.

The pathway described above: Vitamin B6 metabolism - Rhizobium johnstonii
KEGG pathway rle00750
Class: Metabolism > Metabolism of cofactors and vitamins
